# Lysine biosynthesis - Enterobacter soli
KEGG pathway eas00300
Organism: Enterobacter soli (Prokaryotes > Bacteria > Enterobacteria > Enterobacter)
Derived from the reference map by orthology, which does not show that the pathway is active here.
Class: Metabolism > Amino acid metabolism

## Lysine biosynthesis, succinyl-DAP pathway, aspartate => lysine (module M00016, complete in this genome)
1) L-Aspartate => 4-Phospho-L-aspartate. ATP + L-Aspartate <=> ADP + 4-Phospho-L-aspartate (R00480, EC 2.7.2.4). Catalysed by aspartate kinase: Entas_0251; bifunctional aspartokinase / homoserine dehydrogenase 1: Entas_0611; bifunctional aspartokinase / homoserine dehydrogenase 2: Entas_4329.
2) 4-Phospho-L-aspartate => L-Aspartate 4-semialdehyde. L-Aspartate 4-semialdehyde + Orthophosphate + NADP+ <=> 4-Phospho-L-aspartate + NADPH + H+ (R02291, EC 1.2.1.11). Catalysed by aspartate-semialdehyde dehydrogenase: Entas_4131.
3) L-Aspartate 4-semialdehyde => (2S,4S)-4-Hydroxy-2,3,4,5-tetrahydrodipicolinate. L-Aspartate 4-semialdehyde + Pyruvate <=> (2S,4S)-4-Hydroxy-2,3,4,5-tetrahydrodipicolinate + H2O (R10147, EC 4.3.3.7). Catalysed by 4-hydroxy-tetrahydrodipicolinate synthase: Entas_1529, Entas_2144, Entas_2254, Entas_3187.
4) (2S,4S)-4-Hydroxy-2,3,4,5-tetrahydrodipicolinate => 2,3,4,5-Tetrahydrodipicolinate. 2,3,4,5-Tetrahydrodipicolinate + NAD+ + H2O <=> (2S,4S)-4-Hydroxy-2,3,4,5-tetrahydrodipicolinate + NADH + H+ (R04198, EC 1.17.1.8). Catalysed by 4-hydroxy-tetrahydrodipicolinate reductase: Entas_0638. Alternatively: 2,3,4,5-Tetrahydrodipicolinate + NADP+ + H2O <=> (2S,4S)-4-Hydroxy-2,3,4,5-tetrahydrodipicolinate + NADPH + H+ (R04199, EC 1.17.1.8). Catalysed by 4-hydroxy-tetrahydrodipicolinate reductase: Entas_0638.
5) 2,3,4,5-Tetrahydrodipicolinate => N-Succinyl-2-L-amino-6-oxoheptanedioate. Succinyl-CoA + 2,3,4,5-Tetrahydrodipicolinate + H2O <=> CoA + N-Succinyl-2-L-amino-6-oxoheptanedioate (R04365, EC 2.3.1.117). Catalysed by 2,3,4,5-tetrahydropyridine-2,6-dicarboxylate N-succinyltransferase: Entas_0762.
6) N-Succinyl-2-L-amino-6-oxoheptanedioate <=> N-Succinyl-LL-2,6-diaminoheptanedioate. N-Succinyl-LL-2,6-diaminoheptanedioate + 2-Oxoglutarate <=> N-Succinyl-2-L-amino-6-oxoheptanedioate + L-Glutamate (R04475, EC 2.6.1.17). Catalysed by acetylornithine/N-succinyldiaminopimelate aminotransferase: Entas_4068.
7) N-Succinyl-LL-2,6-diaminoheptanedioate => LL-2,6-Diaminoheptanedioate. N-Succinyl-LL-2,6-diaminoheptanedioate + H2O <=> Succinate + LL-2,6-Diaminoheptanedioate (R02734, EC 3.5.1.18). Catalysed by succinyl-diaminopimelate desuccinylase: Entas_3180.
8) LL-2,6-Diaminoheptanedioate <=> meso-2,6-Diaminoheptanedioate (R02735, EC 5.1.1.7). Catalysed by diaminopimelate epimerase: Entas_4266.
9) meso-2,6-Diaminoheptanedioate => L-Lysine. meso-2,6-Diaminoheptanedioate <=> L-Lysine + CO2 (R00451, EC 4.1.1.20). Catalysed by diaminopimelate decarboxylase: Entas_3531.

## Further reactions
- 2-Oxoadipate <=> L-2-Aminoadipate. L-2-Aminoadipate + 2-Oxoglutarate <=> 2-Oxoadipate + L-Glutamate (R01939, EC 2.6.1.39). Catalysed by 2-aminoadipate transaminase: Entas_3362.
- meso-2,6-Diaminoheptanedioate => UDP-N-acetylmuramoyl-L-alanyl-gamma-D-glutamyl-meso-2,6-diaminopimelate. ATP + UDP-N-acetylmuramoyl-L-alanyl-D-glutamate + meso-2,6-Diaminoheptanedioate <=> ADP + Orthophosphate + UDP-N-acetylmuramoyl-L-alanyl-gamma-D-glutamyl-meso-2,6-diaminopimelate (R02788, EC 6.3.2.13). Catalysed by UDP-N-acetylmuramoyl-L-alanyl-D-glutamate--2,6-diaminopimelate ligase: Entas_0685.
- UDP-N-acetylmuramoyl-L-alanyl-gamma-D-glutamyl-meso-2,6-diaminopimelate => UDP-N-acetylmuramoyl-L-alanyl-D-glutamyl-6-carboxy-L-lysyl-D-alanyl-D-alanine. ATP + UDP-N-acetylmuramoyl-L-alanyl-gamma-D-glutamyl-meso-2,6-diaminopimelate + D-Alanyl-D-alanine <=> ADP + Orthophosphate + UDP-N-acetylmuramoyl-L-alanyl-D-glutamyl-6-carboxy-L-lysyl-D-alanyl-D-alanine (R04617, EC 6.3.2.10). Catalysed by UDP-N-acetylmuramoyl-tripeptide--D-alanyl-D-alanine ligase: Entas_0686.
- L-Homoserine <=> L-Aspartate 4-semialdehyde. L-Homoserine + NAD+ <=> L-Aspartate 4-semialdehyde + NADH + H+ (R01773, EC 1.1.1.3). Catalysed by bifunctional aspartokinase / homoserine dehydrogenase 1: Entas_0611; bifunctional aspartokinase / homoserine dehydrogenase 2: Entas_4329.
- L-Homoserine <=> L-Aspartate 4-semialdehyde. L-Homoserine + NADP+ <=> L-Aspartate 4-semialdehyde + NADPH + H+ (R01775, EC 1.1.1.3). Catalysed by bifunctional aspartokinase / homoserine dehydrogenase 1: Entas_0611; bifunctional aspartokinase / homoserine dehydrogenase 2: Entas_4329.

## Compounds on the reference map, across all species
Acetyl-CoA; 2-Oxoglutarate; L-Lysine; L-Aspartate; L-Homoserine; 2-Oxoadipate; L-Aspartate 4-semialdehyde; N6-(L-1,3-Dicarboxypropyl)-L-lysine; LL-2,6-Diaminoheptanedioate; meso-2,6-Diaminoheptanedioate; L-2-Aminoadipate; (R)-2-Hydroxybutane-1,2,4-tricarboxylate; 4-Phospho-L-aspartate; L-2-Amino-6-oxoheptanedioate; 2,3,4,5-Tetrahydrodipicolinate; (Z)-But-1-ene-1,2,4-tricarboxylate; L-2-Aminoadipate 6-semialdehyde; N6-Acetyl-LL-2,6-diaminoheptanedioate; N-Succinyl-LL-2,6-diaminoheptanedioate; N-Succinyl-2-L-amino-6-oxoheptanedioate; UDP-N-acetylmuramoyl-L-alanyl-gamma-D-glutamyl-meso-2,6-diaminopimelate; UDP-N-acetylmuramoyl-L-alanyl-D-glutamyl-6-carboxy-L-lysyl-D-alanyl-D-alanine; alpha-Aminoadipoyl-S-acyl enzyme; N-Acetyl-L-2-amino-6-oxopimelate; L-2-Aminoadipate adenylate; Homoisocitrate; L-Pyrrolysine; LysW-gamma-L-alpha-aminoadipate; LysW-gamma-L-alpha-aminoadipyl 6-phosphate; LysW-gamma-L-alpha-aminoadipate 6-semialdehyde; LysW-gamma-L-lysine; (2S,4S)-4-Hydroxy-2,3,4,5-tetrahydrodipicolinate; (2R,3R)-3-Methylornithine; (2R,3R)-3-Methylornithinyl-N6-lysine; (2R,3R)-3-Methylglutamyl-5-semialdehyde-N6-lysine

## Modules complete in this genome
- Lysine biosynthesis, succinyl-DAP pathway, aspartate => lysine (M00016)

## Related pathways
- Glycolysis / Gluconeogenesis; Citrate cycle (TCA cycle); Alanine, aspartate and glutamate metabolism; Glycine, serine and threonine metabolism; Lysine degradation; Peptidoglycan biosynthesis; Pyruvate metabolism
